MapMan bin: Multi-process regulation > G-protein-dependent signalling > heterotrimeric G-protein complex > component gamma
Species: Zea mays
Database: MapMan bin assignment (PLAZA 5.0)
Identifier: 27.9.2.4
Parent bin: Multi-process regulation > G-protein-dependent signalling > heterotrimeric G-protein complex

Genes assigned to this bin (5):
- LOC100277439 (uncharacterized LOC100277439)
- LOC103647464 (keratin-associated protein 5-4)
- LOC100191839 (uncharacterized LOC100191839)
- LOC100286366 (AGG2)
- LOC100285835 (uncharacterized LOC100285835)
